One subsystem of AGORA2 Enterococcus faecalis ERR2221203, a genome-scale metabolic model of Enterococcus faecalis ERR2221203, version 2.01: 11 reactions and 13 genes.

- N6-(1,2-Dicarboxyethyl)-AMP <=> AMP + Fumarate in the cytosol. adenylsuccinate lyase (EC 4.3.2.2), encoded by ERR2221203.contigs.RAST.CDS.1906. Rhea 16856; KEGG R01083; MetaNetX MNXR95493.
- (S)-2-[5-Amino-1-(5-phospho-D-ribosyl)imidazole-4-carboxamido]succinate <=> 5-Amino-1-(5-Phospho-D-ribosyl)imidazole-4-carboxamide + Fumarate in the cytosol. adenylosuccinate lyase (EC 4.3.2.2), encoded by ERR2221203.contigs.RAST.CDS.1906. MetaNetX MNXR95494.
- 10-Formyltetrahydrofolate + 5-Amino-1-(5-Phospho-D-ribosyl)imidazole-4-carboxamide <=> 5-Formamido-1-(5-phospho-D-ribosyl)imidazole-4-carboxamide + 5,6,7,8-Tetrahydrofolate in the cytosol. Phosphoribosylaminoimidazolecarboxamide Formyltransferase (EC 2.1.2.3), encoded by ERR2221203.contigs.RAST.CDS.1542 and ERR2221203.contigs.RAST.CDS.1542. Rhea 22195; KEGG R04560; MetaNetX MNXR95639.
- H2O + IMP <=> 5-Formamido-1-(5-phospho-D-ribosyl)imidazole-4-carboxamide in the cytosol. IMP Cyclohydrolase (EC 2.1.2.3, 3.5.4.10), encoded by ERR2221203.contigs.RAST.CDS.1542 and ERR2221203.contigs.RAST.CDS.1542. Rhea 18448; KEGG R01127; MetaNetX MNXR100783.
- L-glutamine + H2O + 5-Phospho-alpha-D-ribose 1-diphosphate => L-glutamate + Diphosphate + 5-Phospho-beta-D-ribosylamine in the cytosol. Glutamine Phosphoribosyldiphosphate Amidotransferase (EC 2.4.2.14), encoded by ERR2221203.contigs.RAST.CDS.1539. Rhea 14908; KEGG R01072; MetaNetX MNXR100287.
- ATP + Glycine + 5-Phospho-beta-D-ribosylamine => ADP + N1-(5-Phospho-D-ribosyl)glycinamide + H+ + phosphate in the cytosol. phosphoribosylglycinamide synthetase (EC 6.3.4.13), encoded by ERR2221203.contigs.RAST.CDS.1543. MetaNetX MNXR69784.
- 10-Formyltetrahydrofolate + N1-(5-Phospho-D-ribosyl)glycinamide => N2-Formyl-N1-(5-phospho-D-ribosyl)glycinamide + H+ + 5,6,7,8-Tetrahydrofolate in the cytosol. phosphoribosylglycinamide formyltransferase, irreversible (EC 2.1.2.2), encoded by ERR2221203.contigs.RAST.CDS.1541. MetaNetX MNXR2551.
- ATP + N2-Formyl-N1-(5-phospho-D-ribosyl)glycinamide + L-glutamine + H2O => ADP + 2-(Formamido)-N1-(5-phospho-D-ribosyl)acetamidine + L-glutamate + H+ + phosphate in the cytosol. Phosphoribosylformylglycinamidine Synthase (EC 6.3.5.3), encoded by ERR2221203.contigs.RAST.CDS.1536 and ERR2221203.contigs.RAST.CDS.1538 and ERR2221203.contigs.RAST.CDS.1537. MetaNetX MNXR103165.
- ATP + 2-(Formamido)-N1-(5-phospho-D-ribosyl)acetamidine => ADP + 5-amino-1-(5-phospho-D-ribosyl)imidazole + 2 H+ + phosphate in the cytosol. phosphoribosylaminoimidazole synthase (EC 6.3.3.1), encoded by ERR2221203.contigs.RAST.CDS.1540. MetaNetX MNXR103157.
- 5-amino-1-(5-phospho-D-ribosyl)imidazole + ATP + Bicarbonate => 5-amino-1-(5-phospho-D-ribosyl)imidazole-4-carboxylate + ADP + H+ + phosphate in the cytosol. Phosphoribosylaminoimidazole carboxylase (EC 4.1.1.21), encoded by ERR2221203.contigs.RAST.CDS.1533 and (ERR2221203.contigs.RAST.CDS.1534 or ERR2221203.contigs.RAST.CDS.1907). MetaNetX MNXR79878.
- 5-amino-1-(5-phospho-D-ribosyl)imidazole-4-carboxylate + L-aspartate + ATP => (S)-2-[5-Amino-1-(5-phospho-D-ribosyl)imidazole-4-carboxamido]succinate + ADP + H+ + phosphate in the cytosol. phosphoribosylaminoimidazolesuccinocarboxamide synthase (EC 6.3.2.6), encoded by ERR2221203.contigs.RAST.CDS.1535. MetaNetX MNXR103158.

Genes: ERR2221203.contigs.RAST.CDS.1906, ERR2221203.contigs.RAST.CDS.1542, ERR2221203.contigs.RAST.CDS.1533, ERR2221203.contigs.RAST.CDS.1534, ERR2221203.contigs.RAST.CDS.1907, ERR2221203.contigs.RAST.CDS.1541, ERR2221203.contigs.RAST.CDS.1539, ERR2221203.contigs.RAST.CDS.1543, ERR2221203.contigs.RAST.CDS.1540, ERR2221203.contigs.RAST.CDS.1535, ERR2221203.contigs.RAST.CDS.1536, ERR2221203.contigs.RAST.CDS.1538, ERR2221203.contigs.RAST.CDS.1537

Subsystem: Purine synthesis